# Protein homeostasis > proteolysis > serine-type peptidase activities > S8-class protease (subtilisin) families > protease (SBT3)

Organism: Carpinus fangiana
Source: MapMan bin assignment (PLAZA 5.0)

Genes assigned to this bin (3):
- Cfa011894
- Cfa009545
- Cfa005095

Identifier: 19.4.2.1.3
Parent bin: Protein homeostasis > proteolysis > serine-type peptidase activities > S8-class protease (subtilisin) families
